Carbohydrate-active enzymes of one genome, by CAZy family (JGI protein ids).
Glycoside Hydrolases (GH) in 191 proteins; GlycosylTransferases (GT) in 81 proteins; Polysaccharide Lyases (PL) in 8 proteins; Carbohydrate Esterases (CE) in 26 proteins; Auxiliary Activitys (AA) in 68 proteins; Carbohydrate-Binding Modules (CBM) in 40 proteins

GH1
  643
GH2
  3283
  8561
  4979
  1753
  4057
  3916
  2517
  4058
GH3
  1489
  6422
  5050
  2409
  1334
  8132
  3119
  5748
  7427
  1491
  2152
  2205
GH5
  3830
  6957
  5297
  7306
  7009
  2465
  1558
  4776
  6476
GH6
  8476
  5978
GH7
  7285
  1696
  387
  3484
GH7+CBM1
  4153
GH10
  5749
  1644
  7099
  1370
GH11
  6824
  8414
  1446
  4318
  6056
GH11+CBM1
  5947
GH12
  1349
  2151
GH13
  401
  409
  6993
  8157
  6950
GH13+CBM20
  2815
GH13+GH133
  3205
GH13+GT5
  6949
GH15
  2904
GH15+CBM20
  99
GH16
  7367
  3573
  3972
  1744
  5626
  6826
  2861
  772
  4890
  1315
  1837
  2429
  7836
GH17
  2503
  2851
  515
GH18
  6224
  5075
  3678
  1458
  6609
GH18+CBM50
  7579
GH20
  3569
GH24
  8385
GH25
  512
GH27
  8575
  1600
GH28
  5665
  6311
GH30
  4635
  5416
  864
GH31
  7158
  1419
  2204
  5098
  2327
  3369
GH33
  7420
GH35
  5458
GH36
  3354
GH37
  3859
  5751
GH38
  3040
GH43
  7380
  1964
  6927
  7740
  6926
GH43+CBM35
  4283
  1462
GH43+CBM42
  7121
GH43+CBM91
  1540
  494
  15
  5496
GH43+CBMnc
  7377
GH45
  2931
GH47
  7336
  5443
  2938
  3523
  6474
  4678
  1583
  3739
GH51
  6955
GH53
  2654
GH55
  4020
  6789
  6896
  8663
  5997
  1363
GH62
  6291
  7120
GH63
  5674
GH64
  5417
GH67
  6193
GH71
  2528
  8551
GH71+CBM24+CBM24
  2431
GH72
  8323
  1884
  4670
GH72+CBM43
  5486
GH74
  7388
GH75
  4763
  5999
GH76
  6555
  2094
  4696
  6942
  5641
  5813
  2034
GH79
  6315
  3865
GH81
  7343
GH92
  4638
  8684
GH93
  6940
GH94
  6122
GH95
  2212
GH105
  1663
GH114
  6304
GH115
  6288
GH125
  1733
  4501
  3590
GH128
  1539
  8257
GH131
  995
GH131+CBM1
  8430
GH132
  2675
  4539
GH135
  5474
GH146
  6096
GH154
  5193
  6919
GH184
  6570
GHnc
  2413
  8117
  3172
  3891
  5876
GT1
  8491
  1582
  3110
  6743
  193
  4698
  1183
GT2
  2165
  6020
  5772
  6876
  2233
  3883
  1350
  4171
  4193
  2849
  4256
  4192
GT3
  5224
GT4
  8407
  295
  7160
  6131
  8332
GT8
  5858
  5216
GT15
  4848
  459
  5072
GT17
  3092
GT20
  6813
  6191
  3253
GT21
  5383
GT22
  3105
  4749
  1009
  600
GT24
  6709
GT31
  6985
  6552
GT32
  7923
  4771
  5359
  1377
  4599
GT33
  4644
GT34
  8304
  2860
GT35
  2128
GT39
  8229
  2837
  7728
GT41
  8744
GT48
  6361
GT50
  6594
GT55
  442
GT57
  3553
  923
GT58
  4854
GT59
  4920
GT62
  5877
  4494
  3594
GT66
  2714
GT69
  4768
  1639
GT71
  6435
GT76
  7386
GT90
  696
  3679
  8369
  5985
GTnc
  7835
  1641
  3527
  6877
  5758
  5360
PL1
  7003
  7206
  6162
PL3
  1667
PL4
  8553
PL20
  1785
PL26
  7878
PL42
  6023
CE1
  1398
  5927
  8372
  8155
  6120
CE3
  1706
CE4
  530
  887
  7039
  2602
CE5
  1532
  7181
CE5+CBM1
  6893
CE8
  4891
CE9
  7428
CE12
  7799
  7813
CE15
  6299
  587
  2653
  6011
CE16
  2032
  6119
CEnc
  8005
  8004
AA1
  7829
  6509
  8586
  6982
  7886
  2282
AA2
  3531
  8702
AA3
  6588
  1396
  4036
  6778
  7094
  1541
  1743
  358
  3202
  7127
  6520
  3996
  7780
  386
AA5
  3508
AA6
  3339
AA7
  7002
  3938
AA8
  7764
  8462
  6009
  8555
AA8+AA3
  8459
AA8+AA3+CBM1
  1300
AA9
  2516
  6314
  4583
  357
  5469
  356
  1357
  6300
  2402
  4876
  4101
  4053
  5358
  1869
  1328
  5448
  1369
  5296
  6720
  6424
  7383
AA9+CBM1
  7787
  5352
  5221
AA11
  5113
  4034
  8351
AA12
  7414
  6339
  2364
AA13
  1557
AA16
  6862
  388
  7207
CBM1
  6722
CBM1+CE15
  2385
CBM1+GH5
  3228
CBM1+GH6
  2378
CBM18
  7166
CBM18+CBM18
  4915
CBM18+CBM50
  4870
CBM18+GH16
  455
CBM18+GH18
  5376
CBM21
  7111
CBM35+GH26
  3329
CBM48
  8516
  841
CBM50
  7866
CBM50+CBM50+CBM50
  5378
CBM52
  523
CBMnc
  4697
  5592

Together, these records describe Thermothelomyces myriococcoides CBS 39893 (Themy1).